Organism: Ostreococcus lucimarinus
Source: MapMan bin assignment (Mercator4 X4, Ensembl Plants 39)

G1 phase (6):
E2f, OSTLU_27862, OSTLU_38105, OSTLU_42726, OSTLU_46744, OSTLU_88482

DNA replication (49):
OSTLU_26325, OSTLU_32755, OSTLU_16988, OSTLU_297, Psf2, OSTLU_43992, OSTLU_30607, OSTLU_27905, OSTLU_1571, OSTLU_39197, OSTLU_41836, OSTLU_17803, OSTLU_92775, OSTLU_5039, OSTLU_42820, rfc5, OSTLU_37931, OSTLU_17260, OSTLU_44713, OSTLU_31053, Mcm3, OSTLU_41816, OSTLU_4487, OSTLU_32676, OSTLU_30204,
OSTLU_150, OSTLU_35082, OSTLU_40132, OSTLU_37286, OSTLU_51954, OSTLU_30961, OSTLU_32665, OSTLU_27761, OSTLU_38748, OSTLU_37384, OSTLU_26670, OSTLU_43894, OSTLU_39655, OSTLU_39165, OSTLU_16917, OSTLU_17621, OSTLU_48809, OSTLU_31386, OSTLU_44312, OSTLU_41357, OSTLU_15230, OSTLU_48208, OSTLU_15108, OSTLU_42373

MapMan bin: Cell cycle > interphase
Identifier: 13.2
Parent bin: Cell cycle
Child terms with annotated genes: Cell cycle > interphase > G1 phase (6); Cell cycle > interphase > DNA replication (49)
